Proteasomal Pup-dependent pathway in Bifidobacterium angulatum DSM 20098 = JCM 7096

Class: Protein degradation. Proteins placed by automatic annotation (unreviewed entries).

Other members. Genes: BIFANG_02523 (C4FDY5)
